Pathway: Glycerophospholipid metabolism - Stygiolobus azoricus
KEGG pathway sazo00564
Organism: Stygiolobus azoricus (Prokaryotes > Archaea > Thermoproteota > Stygiolobus)
Genes are placed on KEGG's reference pathway by orthology. The organism may not use every step.
Class: Metabolism > Lipid metabolism

Reactions
- Glycerone phosphate => sn-Glycerol 1-phosphate. sn-Glycerol 1-phosphate + NAD+ <=> Glycerone phosphate + NADH + H+ (R05679, EC 1.1.1.261). Catalysed by glycerol-1-phosphate dehydrogenase [NAD(P)+]: D1868_01085.
- sn-Glycerol 1-phosphate => 3-(O-Geranylgeranyl)-sn-glycerol 1-phosphate. Geranylgeranyl diphosphate + sn-Glycerol 1-phosphate <=> Diphosphate + 3-(O-Geranylgeranyl)-sn-glycerol 1-phosphate (R04158, EC 2.5.1.41). Catalysed by phosphoglycerol geranylgeranyltransferase: D1868_01885.
- 3-(O-Geranylgeranyl)-sn-glycerol 1-phosphate => 2,3-Bis-(O-geranylgeranyl)-sn-glycerol 1-phosphate. Geranylgeranyl diphosphate + 3-(O-Geranylgeranyl)-sn-glycerol 1-phosphate <=> Diphosphate + 2,3-Bis-(O-geranylgeranyl)-sn-glycerol 1-phosphate (R04520, EC 2.5.1.42). Catalysed by geranylgeranylglycerol-phosphate geranylgeranyltransferase: D1868_05200.
- 2,3-Bis-(O-geranylgeranyl)-sn-glycerol 1-phosphate => CDP-2,3-bis-(O-geranylgeranyl)-sn-glycerol. CTP + 2,3-Bis-(O-geranylgeranyl)-sn-glycerol 1-phosphate <=> Diphosphate + CDP-2,3-bis-(O-geranylgeranyl)-sn-glycerol (R08966, EC 2.7.7.67). Catalysed by CDP-2,3-bis-(O-geranylgeranyl)-sn-glycerol synthase: D1868_01445.
- 2,3-Bis-(O-geranylgeranyl)-sn-glycerol 1-phosphate => 2,3-Bis-(O-phytanyl)-sn-glycerol 1-phosphate. 2,3-Bis-(O-phytanyl)-sn-glycerol 1-phosphate + 8 NAD+ <=> 2,3-Bis-(O-geranylgeranyl)-sn-glycerol 1-phosphate + 8 NADH + 8 H+ (R10325, EC 1.3.1.101). Catalysed by digeranylgeranylglycerophospholipid reductase: D1868_10400.
- 2,3-Bis-(O-geranylgeranyl)-sn-glycerol 1-phosphate => 2,3-Bis-(O-phytanyl)-sn-glycerol 1-phosphate. 2,3-Bis-(O-phytanyl)-sn-glycerol 1-phosphate + 8 NADP+ <=> 2,3-Bis-(O-geranylgeranyl)-sn-glycerol 1-phosphate + 8 NADPH + 8 H+ (R10326, EC 1.3.1.101). Catalysed by digeranylgeranylglycerophospholipid reductase: D1868_10400.
- 2,3-Bis-(O-geranylgeranyl)-sn-glycerol 1-phosphate => 2,3-Bis-(O-phytanyl)-sn-glycerol 1-phosphate. 2,3-Bis-(O-phytanyl)-sn-glycerol 1-phosphate + Acceptor <=> 2,3-Bis-(O-geranylgeranyl)-sn-glycerol 1-phosphate + Reduced acceptor (R10331, EC 1.3.7.11). Catalysed by digeranylgeranylglycerophospholipid reductase: D1868_10400.
- Glycerone phosphate => sn-Glycerol 1-phosphate. sn-Glycerol 1-phosphate + NADP+ <=> Glycerone phosphate + NADPH + H+ (R05680, EC 1.1.1.261). Catalysed by glycerol-1-phosphate dehydrogenase [NAD(P)+]: D1868_01085.
